Organism: Sphingobium fontiphilum. Proteins placed by automatic annotation (unreviewed entries).

Member: apolipoprotein N-acyltransferase (EC 2.3.1.269). Genes: lnt (GGR44_001146, A0A7W6GPY5)
  N-terminal S-1,2-diacyl-sn-glyceryl-L-cysteinyl-[lipoprotein] + a glycerophospholipid = N-acyl-S-1,2-diacyl-sn-glyceryl-L-cysteinyl-[lipoprotein] + a 2-acyl-sn-glycero-3-phospholipid + H(+) [RHEA:48228]

Pathway: lipoprotein biosynthesis (N-acyl transfer) (protein modification) in Sphingobium fontiphilum.
